# RNA polymerase III transcription pathway

Organism: Pan paniscus
Source: Rat Genome Database Pathway Ontology annotations
Evidence codes: ISO sequence orthology

The series of events governing the synthesis of transport/transfer RNA (tRNA) precursors, the small ribosomal rRNA and other small RNAs.

Genes annotated directly (39):
- POLR3GL (RNA polymerase III subunit GL): ISO PMID:20890107
- BRF1 (BRF1 general transcription factor IIIB subunit): ISO PMID:20890107
- SNAPC2 (small nuclear RNA activating complex polypeptide 2): ISO PMID:23031840
- GTF3C4 (general transcription factor IIIC subunit 4): ISO PMID:23031840
- GTF3C2 (general transcription factor IIIC subunit 2): ISO PMID:23031840
- POLR1D (RNA polymerase I and III subunit D): ISO PMID:12391170
- GTF3C3 (general transcription factor IIIC subunit 3): ISO PMID:23031840
- POLR2H (RNA polymerase II, I and III subunit H): ISO PMID:12391170
- POLR3C (RNA polymerase III subunit C): ISO PMID:12391170
- GTF3C1 (general transcription factor IIIC subunit 1): ISO PMID:23031840
- GTF3C5 (general transcription factor IIIC subunit 5): ISO PMID:23031840
- POLR3G (RNA polymerase III subunit G): ISO PMID:12391170
- POLR3B (RNA polymerase III subunit B): ISO PMID:12391170
- CRCP (CGRP receptor component): ISO PMID:12391170
- SUB1 (SUB1 regulator of transcription): ISO PMID:23128323
- POLR3H (RNA polymerase III subunit H): ISO PMID:12391170
- TBP (TATA-box binding protein): ISO PMID:20890107
- POLR3A (RNA polymerase III subunit A): ISO PMID:12391170
- BDP1 (BDP1 general transcription factor IIIB subunit): ISO PMID:20890107
- POLR1C (RNA polymerase I and III subunit C): ISO PMID:12391170
- ZNF143 (zinc finger protein 143): ISO PMID:20890107
- GTF3C6 (general transcription factor IIIC subunit 6): ISO PMID:23031840
- SNAPC5 (small nuclear RNA activating complex polypeptide 5): ISO PMID:23031840
- POLR3D (RNA polymerase III subunit D): ISO PMID:12391170
- POLR2E (RNA polymerase II, I and III subunit E): ISO PMID:12391170
- POLR2L (RNA polymerase II, I and III subunit L): ISO PMID:12391170
- RB1 (RB transcriptional corepressor 1): ISO PMID:23063750
- SNAPC4 (small nuclear RNA activating complex polypeptide 4): ISO PMID:23031840
- SNAPC3 (small nuclear RNA activating complex polypeptide 3): ISO PMID:23031840
- POLR3K (RNA polymerase III subunit K): ISO PMID:12391170
- POLR2K (RNA polymerase II, I and III subunit K): ISO PMID:12391170
- BRF2 (BRF2 general transcription factor IIIB subunit): ISO PMID:20890107
- POU2F1 (POU class 2 homeobox 1): ISO PMID:20890107
- POLR3F (RNA polymerase III subunit F): ISO PMID:12391170
- POLR3E (RNA polymerase III subunit E): ISO PMID:12391170
- MAF1 (MAF1 negative regulator of RNA polymerase III): ISO PMID:23031840
- SNAPC1 (small nuclear RNA activating complex polypeptide 1): ISO PMID:23031840
- POLR2F (RNA polymerase II, I and III subunit F): ISO PMID:12391170
- GTF3A (general transcription factor IIIA): ISO PMID:23031840

Further genes annotated to more specific terms (19):
- RPP40 (ribonuclease P/MRP subunit p40)
- RPP30 (ribonuclease P/MRP subunit p30)
- TSEN2 (tRNA splicing endonuclease subunit 2)
- RTCB (RNA 2',3'-cyclic phosphate and 5'-OH ligase)
- RPP14 (ribonuclease P/MRP subunit p14)
- ELAC2 (elaC ribonuclease Z 2)
- SSB (small RNA binding exonuclease protection factor La)
- TSEN34 (tRNA splicing endonuclease subunit 34)
- POP7 (POP7 ribonuclease P/MRP subunit)
- TSEN15 (tRNA splicing endonuclease subunit 15)
- POP1 (POP1 ribonuclease P/MRP subunit)
- ELAC1 (elaC ribonuclease Z 1)
- POP4 (POP4 ribonuclease P/MRP subunit)
- RPP38 (ribonuclease P/MRP subunit p38)
- TSEN54 (tRNA splicing endonuclease subunit 54)
- CLP1 (cleavage factor polyribonucleotide kinase subunit 1)
- RPP25 (ribonuclease P/MRP subunit p25)
- RPP21 (ribonuclease P subunit p21)
- POP5 (POP5 ribonuclease P/MRP subunit)

Identifier: PW:0000128
Parent terms: is a eukaryotic RNA polymerase transcription pathway
Child terms with annotated genes: tRNA maturation pathway (19)
